Tricarboxylic acid cycle in Polaromonas naphthalenivorans CJ2

Class: Carbohydrate metabolism. Proteins placed by automatic annotation (unreviewed entries).

Sub-pathway: isocitrate from oxaloacetate
Step 1 of 2: citrate synthase (unknown stereospecificity) (EC 2.3.3.16); citrate (Si)-synthase (EC 2.3.3.1). Genes: Pnap_3037 (A1VRQ8)
  oxaloacetate + acetyl-CoA + H2O = citrate + CoA + H(+) [RHEA:16845]
Step 2 of 2: aconitate hydratase (EC 4.2.1.3). Genes: Pnap_3024 (A1VRP5)
  citrate = D-threo-isocitrate [RHEA:10336]
Step 2 of 2: aconitate hydratase (EC 4.2.1.3); 2-methylisocitrate dehydratase (EC 4.2.1.99). Genes: Pnap_3027 (A1VRP8)
  citrate = D-threo-isocitrate [RHEA:10336]
  (2S,3R)-3-hydroxybutane-1,2,3-tricarboxylate = 2-methyl-cis-aconitate + H2O [RHEA:17941]

Sub-pathway: succinate from succinyl-CoA (ligase route)
Step 1 of 1: succinate--CoA ligase (ADP-forming) (EC 6.2.1.5); succinate--CoA ligase (GDP-forming) (EC 6.2.1.4). Genes: sucD (Pnap_3952, A1VUB9)
  succinate + ATP + CoA = succinyl-CoA + ADP + phosphate [RHEA:17661]
  GTP + succinate + CoA = succinyl-CoA + GDP + phosphate [RHEA:22120]

Sub-pathway: fumarate from succinate (eukaryal route)
Step 1 of 1: succinate dehydrogenase (EC 1.3.5.1). Genes: Pnap_3034 (A1VRQ5)
  a quinone + succinate = fumarate + a quinol [RHEA:40523]

Sub-pathway: (S)-malate from fumarate
Step 1 of 1: fumarate hydratase (EC 4.2.1.2). Genes: fumC (Pnap_2882, A1VRA3)
  (S)-malate = fumarate + H2O [RHEA:12460]

Not placed at a step:
Other members. Genes: Pnap_0845 (A1VKI4), Pnap_3033 (A1VRQ4)
